AGORA2 Faecalibacterium prausnitzii ERR2221188: Purine catabolism
Organism: Faecalibacterium prausnitzii ERR2221188
9 reactions and 8 genes.

1. 5aizc decarboxylase (5AIZCDC), EC 4.1.1.21
   5-amino-1-(5-phospho-D-ribosyl)imidazole-4-carboxylate + H+ -> 5-amino-1-(5-phospho-D-ribosyl)imidazole + CO2  (cytosol)
   Genes: (ERR2221188.contigs.RAST.CDS.912 and unknown gene) or ERR2221188.contigs.RAST.CDS.912
   MetaNetX MNXR81638

2. 5-Nucleotidase (IMP) (NTD11), EC 3.1.3.5, 3.1.3.99
   H2O + IMP -> Inosine + phosphate  (cytosol)
   Genes: ERR2221188.contigs.RAST.CDS.2797 or ERR2221188.contigs.RAST.CDS.2617
   Rhea 27721; KEGG R01126; MetaNetX MNXR102030

3. Purine-Nucleoside Phosphorylase (Inosine) (PUNP5), EC 2.4.2.1, 2.4.2.15
   Inosine + phosphate <-> Hypoxanthine + alpha-D-Ribose 1-phosphate  (cytosol)
   Genes: ERR2221188.contigs.RAST.CDS.1866 or ERR2221188.contigs.RAST.CDS.989
   Rhea 27649; KEGG R01863; MetaNetX MNXR103347

4. Purine-Nucleoside Phosphorylase (Deoxyinosine) (PUNP6), EC 2.4.2.1, 2.4.2.4
   Deoxyinosine + phosphate <-> 2-Deoxy-D-ribose 1-phosphate + Hypoxanthine  (cytosol)
   Genes: ERR2221188.contigs.RAST.CDS.1866 or ERR2221188.contigs.RAST.CDS.989
   Rhea 27753; KEGG R02748; MetaNetX MNXR103348

5. Purine-Nucleoside Phosphorylase (Deoxyadenosine) (PUNP2), EC 2.4.2.1
   2-deoxyadenosine + phosphate <-> 2-Deoxy-D-ribose 1-phosphate + Adenine  (cytosol)
   Genes: ERR2221188.contigs.RAST.CDS.989 or ERR2221188.contigs.RAST.CDS.1866
   Rhea 27745; KEGG R02557; MetaNetX MNXR103344

6. Purine-Nucleoside Phosphorylase (Deoxyguanosine) (PUNP4), EC 2.4.2.1, 2.4.2.4
   Deoxyguanosine + phosphate <-> 2-Deoxy-D-ribose 1-phosphate + Guanine  (cytosol)
   Genes: ERR2221188.contigs.RAST.CDS.989 or ERR2221188.contigs.RAST.CDS.1866
   Rhea 27741; KEGG R01969; MetaNetX MNXR103346

7. Purine-Nucleoside Phosphorylase (Guanosine) (PUNP3), EC 2.4.2.1, 2.4.2.15
   Guanosine + phosphate <-> Guanine + alpha-D-Ribose 1-phosphate  (cytosol)
   Genes: ERR2221188.contigs.RAST.CDS.1866 or ERR2221188.contigs.RAST.CDS.989
   Rhea 13236; KEGG R02147; MetaNetX MNXR103345

8. Xanthine phosphoribosyltransferase, reversible (XPPTr), EC 2.4.2.22, 2.4.2.8
   Diphosphate + Xanthosine 5-phosphate <-> 5-Phospho-alpha-D-ribose 1-diphosphate + Xanthine  (cytosol)
   Genes: ERR2221188.contigs.RAST.CDS.2050 or ERR2221188.contigs.RAST.CDS.1590
   MetaNetX MNXR70076

9. Xanthine:NAD+ Oxidoreductase (r0502), EC 1.17.1.4
   H2O + NAD+ + Xanthine -> H+ + NADH + Urate  (cytosol)
   Genes: unknown genes and ERR2221188.contigs.RAST.CDS.2546
   MetaNetX MNXR5348

Genes: ERR2221188.contigs.RAST.CDS.912, ERR2221188.contigs.RAST.CDS.2797, ERR2221188.contigs.RAST.CDS.2617, ERR2221188.contigs.RAST.CDS.989, ERR2221188.contigs.RAST.CDS.1866, ERR2221188.contigs.RAST.CDS.2050, ERR2221188.contigs.RAST.CDS.1590, ERR2221188.contigs.RAST.CDS.2546